DNA replication in Alloscardovia theropitheci

Class: Genetic information processing. Proteins placed by automatic annotation (unreviewed entries).

Member: ribonucleoside-diphosphate reductase (EC 1.17.4.1). Genes: nrdF (EJ419_07015, A0A4R0QNE7), nrdE (EJ419_07020, A0A4R0QNE8)
  a 2'-deoxyribonucleoside 5'-diphosphate + [thioredoxin]-disulfide + H2O = a ribonucleoside 5'-diphosphate + [thioredoxin]-dithiol [RHEA:23252]
